# Integrated stress response (ISR) signaling pathway - Schaalia meyeri
KEGG pathway amy04156
Organism: Schaalia meyeri (Prokaryotes > Bacteria > Actinomycetota > Schaalia)
The steps and any description are KEGG's general ones. This genome's genes are matched to them by orthology.
Class: Cellular Processes > Cell growth and death

Genes:
ADJ76_00295: tRNA-Met [K14230]
ADJ76_01640: tRNA-Met [K14230]
ADJ76_06110: tRNA-Met [K14230]
dnaK (ADJ76_08855): molecular chaperone DnaK [K04043]
groEL (ADJ76_00110): molecular chaperone GroEL [K04077; EC 5.6.1.7]
